Complex: Predicted complex ARGLU1-ARL6IP4-CSNK2A1-CWC25 and others
Organism: Homo sapiens
Complex Portal accession: CPX-12009

Components:
- PRPF40A (Pre-mRNA-processing factor 40 homolog A, UniProt O75400)
- RBM25 (RNA-binding protein 25, UniProt P49756)
- CSNK2A1 (Casein kinase II subunit alpha, UniProt P68400)
- SRSF11 (Serine/arginine-rich splicing factor 11, UniProt Q05519)
- NKAPL (NKAP-like protein, UniProt Q5M9Q1)
- ARL6IP4 (ADP-ribosylation factor-like protein 6-interacting protein 4, UniProt Q66PJ3)
- JMJD6 (Bifunctional arginine demethylase and lysyl-hydroxylase JMJD6, UniProt Q6NYC1)
- NKAP (NF-kappa-B-activating protein, UniProt Q8N5F7)
- RSRC1 (Serine/Arginine-related protein 53, UniProt Q96IZ7)
- USP42 (Ubiquitin carboxyl-terminal hydrolase 42, UniProt Q9H9J4)
- ZCCHC17 (Zinc finger CCHC domain-containing protein 17, UniProt Q9NP64)
- ARGLU1 (Arginine and glutamate-rich protein 1, UniProt Q9NWB6)
- CWC25 (Pre-mRNA-splicing factor CWC25 homolog, UniProt Q9NXE8)
- PHRF1 (PHD and RING finger domain-containing protein 1, UniProt Q9P1Y6)
- PUF60 (Poly(U)-binding-splicing factor PUF60, UniProt Q9UHX1)
- DDX41 (Probable ATP-dependent RNA helicase DDX41, UniProt Q9UJV9)
- SRRM2 (Serine/arginine repetitive matrix protein 2, UniProt Q9UQ35)

hu.MAP: huMAP3_10010.1
Evidence: machine learning method evidence used in automatic assertion (ECO:0008004)